Organism: Cardamine hirsuta
Source: MapMan bin assignment (PLAZA 5.0)

Genes assigned to this bin (9):
CARHR064060, CARHR144090, CARHR038190, CARHR215080, CARHR162090, CARHR058260, CARHR066600, CARHR093300, CARHR064070

MapMan bin: Phytohormone action > abscisic acid > perception and signalling > receptor activities > recruitment factor (CAR)
Identifier: 11.1.2.1.2
Parent bin: Phytohormone action > abscisic acid > perception and signalling > receptor activities
